Pathway: Arginine biosynthesis - Azoarcus olearius BH72
KEGG pathway azo00220
Organism: Azoarcus olearius BH72 (Prokaryotes > Bacteria > Betaproteobacteria > Azoarcus)
Genes are placed on KEGG's reference pathway by orthology. The organism may not use every step.
Class: Metabolism > Amino acid metabolism

## Ornithine biosynthesis, glutamate => ornithine (module M00028, complete in this genome)
1) L-Glutamate => N-Acetyl-L-glutamate. Acetyl-CoA + L-Glutamate <=> CoA + N-Acetyl-L-glutamate (R00259, EC 2.3.1.1). Catalysed by glutamate N-acetyltransferase / amino-acid N-acetyltransferase: argJ (azo0895); amino-acid N-acetyltransferase: argA (azo2830).
2) N-Acetyl-L-glutamate => N-Acetyl-L-glutamate 5-phosphate. ATP + N-Acetyl-L-glutamate <=> ADP + N-Acetyl-L-glutamate 5-phosphate (R02649, EC 2.7.2.8). Catalysed by acetylglutamate kinase: argB (azo3244).
3) N-Acetyl-L-glutamate 5-phosphate => N-Acetyl-L-glutamate 5-semialdehyde. N-Acetyl-L-glutamate 5-semialdehyde + Orthophosphate + NADP+ <=> N-Acetyl-L-glutamate 5-phosphate + NADPH + H+ (R03443, EC 1.2.1.38). Catalysed by N-acetyl-gamma-glutamyl-phosphate reductase: argC (azo3916).
4) N-Acetyl-L-glutamate 5-semialdehyde => N-Acetylornithine. N-Acetylornithine + 2-Oxoglutarate <=> N-Acetyl-L-glutamate 5-semialdehyde + L-Glutamate (R02283, EC 2.6.1.11). Catalysed by acetylornithine/N-succinyldiaminopimelate aminotransferase: argM (azo1195), argD (azo2188).
5) N-Acetylornithine <=> L-Ornithine. N-Acetylornithine + L-Glutamate <=> L-Ornithine + N-Acetyl-L-glutamate (R02282, EC 2.3.1.35). Catalysed by glutamate N-acetyltransferase / amino-acid N-acetyltransferase: argJ.

## Arginine biosynthesis, ornithine => arginine (module M00844, complete in this genome)
1) Carbamoyl phosphate + L-Ornithine => L-Citrulline. Carbamoyl phosphate + L-Ornithine <=> Orthophosphate + L-Citrulline (R01398, EC 2.1.3.3). Catalysed by ornithine carbamoyltransferase: argF (azo2187).
2) L-Citrulline + L-Aspartate => N-(L-Arginino)succinate. ATP + L-Citrulline + L-Aspartate <=> AMP + Diphosphate + N-(L-Arginino)succinate (R01954, EC 6.3.4.5). Catalysed by argininosuccinate synthase: argG (azo2186).
3) N-(L-Arginino)succinate => L-Arginine + Fumarate. N-(L-Arginino)succinate <=> Fumarate + L-Arginine (R01086, EC 4.3.2.1). Catalysed by argininosuccinate lyase: argH (azo0989).

## Ornithine-ammonia cycle (module M00978, partly present)
1) Ammonia => L-Glutamine. ATP + L-Glutamate + Ammonia <=> ADP + Orthophosphate + L-Glutamine (R00253, EC 6.3.1.2). Catalysed by glutamine synthetase: glnT (azo3010).
2) L-Glutamine => Carbamoyl phosphate. 2 ATP + L-Glutamine + HCO3- + H2O <=> 2 ADP + Orthophosphate + L-Glutamate + Carbamoyl phosphate (R00575, EC 6.3.5.5). Catalysed by carbamoyl-phosphate synthase large subunit: carB (azo1382); carbamoyl-phosphate synthase small subunit: carA (azo1381).
3) Carbamoyl phosphate => L-Citrulline. Reaction R01398 (argF), as in step 1 of module M00844.
4) L-Citrulline => N-(L-Arginino)succinate. Reaction R01954 (argG), as in step 2 of module M00844.
5) N-(L-Arginino)succinate => L-Arginine. Reaction R01086 (argH), as in step 3 of module M00844.
6) L-Arginine => CO2 + Ammonia. Reaction R13308. No gene is listed for this step.

## Further reactions
  L-Glutamine => Ammonia. L-Glutamine + H2O <=> L-Glutamate + Ammonia (R00256, EC 3.5.1.38, 6.3.5.5). Catalysed by carbamoyl-phosphate synthase large subunit: carB; carbamoyl-phosphate synthase small subunit: carA; glutamin-(asparagin-)ase: ansB2 (azo0438).
  Urea => Ammonia + HCO3-. Urea + 2 H2O <=> HCO3- + 2 Ammonia (R13420, EC 3.5.1.5). Catalysed by urease subunit alpha: ureC (azo3504); urease subunit beta: azo3505; urease subunit gamma: ureA (azo3507).
  2-Oxoglutarate => L-Glutamate. L-Alanine + 2-Oxoglutarate <=> Pyruvate + L-Glutamate (R00258, EC 2.6.1.2). Catalysed by alanine-synthesizing transaminase: yfbQ (azo2082).

## Compounds on the reference map, across all species
CO2; Ammonia; L-Glutamate; 2-Oxoglutarate; L-Aspartate; L-Arginine; L-Glutamine; L-Ornithine; Urea; Fumarate; Carbamoyl phosphate; L-Citrulline; N-Acetylornithine; N-Acetyl-L-glutamate; Urea-1-carboxylate; N-Acetyl-L-glutamate 5-semialdehyde; N-(L-Arginino)succinate; N-Acetyl-L-glutamate 5-phosphate; N-Acetyl-L-citrulline; LysW-L-glutamate; LysW-L-glutamyl 5-phosphate; LysW-L-glutamate 5-semialdehyde; LysW-L-ornithine

## Modules complete in this genome
  Ornithine biosynthesis, glutamate => ornithine (M00028)
  Arginine biosynthesis, ornithine => arginine (M00844)

## Related pathways
  Citrate cycle (TCA cycle); Pyrimidine metabolism; Alanine, aspartate and glutamate metabolism; Arginine and proline metabolism; D-Amino acid metabolism; Nitrogen metabolism
